A KEGG organism pathway
Organism: Salpingoeca rosetta (Eukaryotes > Protists > other Opisthokonta > Choanoflagellates)
Derived from the reference map by orthology, which does not show that the pathway is active here.

Reactions:
* (Glc)3 (GlcNAc)2 (Man)9 (PP-Dol)1 + Protein asparagine => Dolichyl diphosphate + (Glc)3 (GlcNAc)2 (Man)9 (Asn)1. Protein asparagine + G00008 <=> Dolichyl diphosphate + G00009 (R05976, EC 2.4.99.18). Catalysed by dolichyl-diphosphooligosaccharide---protein glycosyltransferase: PTSG_06075, PTSG_08042; dolichyl-diphosphooligosaccharide---protein glycosyltransferase subunit 1 (ribophorin I): PTSG_00084; dolichyl-diphosphooligosaccharide---protein glycosyltransferase subunit 2 (ribophorin II): PTSG_13096; dolichyl-diphosphooligosaccharide---protein glycosyltransferase subunit DAD1/OST2: PTSG_09775; dolichyl-diphosphooligosaccharide---protein glycosyltransferase subunit DDOST/WBP1: PTSG_06945; dolichyl-diphosphooligosaccharide---protein glycosyltransferase subunit MAGT1/TUSC3: PTSG_05076; oligosaccharyltransferase complex subunit OSTC: PTSG_09995; transmembrane protein 258: PTSG_06091; dolichyl-diphosphooligosaccharide--protein glycosyltransferase subunit KCP2: PTSG_12688.
* (GlcNAc)2 (Man)9 (Asn)1 => (GlcNAc)2 (Man)8 (Asn)1. H2O + G00011 <=> D-Mannose + G10694 (R06722, EC 3.2.1.209). Catalysed by endoplasmic reticulum Man9GlcNAc2 1,2-alpha-mannosidase: PTSG_01891.
* (GlcNAc)2 (Man)8 (Asn)1 => (GlcNAc)2 (Man)5 (Asn)1. G10694 + 3 H2O <=> G00012 + 3 D-Mannose (R12479, EC 3.2.1.113). Catalysed by mannosyl-oligosaccharide alpha-1,2-mannosidase: PTSG_06019.
* (GlcNAc)2 (Man)5 (Asn)1 => (GlcNAc)3 (Man)5 (Asn)1. UDP-N-acetyl-D-glucosamine + G00012 <=> UDP + G00013 (R05983, EC 2.4.1.101). Catalysed by alpha-1,3-mannosyl-glycoprotein beta-1,2-N-acetylglucosaminyltransferase: PTSG_00299.
* (GlcNAc)3 (Man)5 (Asn)1 => (GlcNAc)3 (Man)3 (Asn)1. G00013 + 2 H2O <=> G00014 + 2 alpha-D-Mannose (R05984, EC 3.2.1.114). Catalysed by alpha-mannosidase II: PTSG_03147, PTSG_07075, PTSG_11582.
* (GlcNAc)3 (Man)3 (Asn)1 => (GlcNAc)4 (Man)3 (Asn)1. UDP-N-acetyl-D-glucosamine + G00014 <=> UDP + G00015 (R05985, EC 2.4.1.143). Catalysed by alpha-1,6-mannosyl-glycoprotein beta-1,2-N-acetylglucosaminyltransferase: PTSG_04838, PTSG_08664, PTSG_09901.
* (GlcNAc)4 (Man)3 (Asn)1 => Core fucose. GDP-L-fucose + G00015 <=> GDP + Core fucose (R05988, EC 2.4.1.68). Catalysed by glycoprotein 6-alpha-L-fucosyltransferase: PTSG_00782.
* (GlcNAc)3 (Man)3 (Asn)1 => (GlcNAc)3 (LFuc)1 (Man)3 (Asn)1. GDP-L-fucose + G00014 <=> GDP + G10770 (R09319, EC 2.4.1.68). Catalysed by glycoprotein 6-alpha-L-fucosyltransferase: PTSG_00782.
* UDP-N-acetyl-D-glucosamine + N-Acetyl-D-glucosaminyldiphosphodolichol <=> UDP + N,N'-Chitobiosyldiphosphodolichol (R05970, EC 2.4.1.141). Catalysed by beta-1,4-N-acetylglucosaminyltransferase: PTSG_02588; beta-1,4-N-acetylglucosaminyltransferase: PTSG_06745.
* GDP-D-mannose + N,N'-Chitobiosyldiphosphodolichol <=> GDP + G00003 (R05972, EC 2.4.1.142). Catalysed by beta-1,4-mannosyltransferase: PTSG_12858.
* GDP-D-mannose + G00003 <=> GDP + G00004 (R05973, EC 2.4.1.132). Catalysed by alpha-1,3/alpha-1,6-mannosyltransferase: PTSG_07164.
* G00005 + GDP-D-mannose <=> G10526 + GDP (R06127, EC 2.4.1.131). Catalysed by alpha-1,2-mannosyltransferase: PTSG_01101.
* G10526 + GDP-D-mannose <=> G00006 + GDP (R06128, EC 2.4.1.131). Catalysed by alpha-1,2-mannosyltransferase: PTSG_01101.
* GDP-D-mannose + G00004 <=> GDP + G00005 (R06238, EC 2.4.1.257). Catalysed by alpha-1,3/alpha-1,6-mannosyltransferase: PTSG_07164.
* Dolichyl phosphate D-mannose + G00006 <=> Dolichyl phosphate + G10595 (R06258, EC 2.4.1.258). Catalysed by alpha-1,3-mannosyltransferase: PTSG_01106.
* Dolichyl phosphate D-mannose + G10596 <=> Dolichyl phosphate + G10597 (R06260, EC 2.4.1.260). Catalysed by alpha-1,6-mannosyltransferase: PTSG_11395.
* Dolichyl phosphate D-mannose + G10597 <=> Dolichyl phosphate + G00007 (R06261, EC 2.4.1.261). Catalysed by alpha-1,2-mannosyltransferase: PTSG_03225.

Interactions and regulation (reference wiring, genes placed by orthology):
* Key: -> activation, -| inhibition, => induced expression, =| repressed expression, --- binding, -+- dissociation, ..> indirect effect, -/- lost interaction, ... state change.
* PTSG_01891 [MAN1B] is linked to PTSG_06019 [MAN1A_C] (relation type not given)
* PTSG_06019 [MAN1A_C] is linked to PTSG_00299 [MGAT1] (relation type not given)
* PTSG_00299 [MGAT1] is linked to PTSG_03147 [MAN2]/PTSG_07075 [MAN2]/PTSG_11582 [MAN2] (relation type not given)
* PTSG_03147 [MAN2]/PTSG_07075 [MAN2]/PTSG_11582 [MAN2] is linked to PTSG_04838 [MGAT2]/PTSG_08664 [MGAT2]/PTSG_09901 [MGAT2] (relation type not given)

Other genes on the map:
* PTSG_03778: uncharacterized protein [K05535; EC 2.4.1.-]
* PTSG_01337: uncharacterized protein [K12373; EC 3.2.1.52]
* PTSG_03917: uncharacterized protein [K12373; EC 3.2.1.52]
* PTSG_05033: uncharacterized protein [K12373; EC 3.2.1.52]
* PTSG_09649: uncharacterized protein [K12373; EC 3.2.1.52]
* PTSG_11616: uncharacterized protein [K12373; EC 3.2.1.52]
* PTSG_11831: uncharacterized protein [K12373; EC 3.2.1.52]
* PTSG_02232: uncharacterized protein [K13748; EC 2.4.1.201, 2.4.1.145]

This pathway is Various types of N-glycan biosynthesis - Salpingoeca rosetta.
KEGG pathway sre00513
Class: Metabolism > Glycan biosynthesis and metabolism

Modules complete in this genome:
* N-glycosylation by oligosaccharyltransferase (M00072)
